Pathway: Homologous recombination - Solanum lycopersicum (tomato)
KEGG pathway sly03440
Organism: Solanum lycopersicum (tomato) (Eukaryotes > Plants > Eudicots > Nightshade family)
The steps and any description are KEGG's general ones. This genome's genes are matched to them by orthology.
Class: Genetic Information Processing > Replication and repair

Homologous recombination (HR) is essential for the accurate repair of DNA double-strand breaks (DSBs), potentially lethal lesions. HR takes place in the late S-G2 phase of the cell cycle and involves the generation of a single-stranded region of DNA, followed by strand invasion, formation of a Holliday junction, DNA synthesis using the intact strand as a template, branch migration and resolution. It is investigated that RecA/Rad51 family proteins play a central role. The breast cancer susceptibility protein Brca2 and the RecQ helicase BLM (Bloom syndrome mutated) are tumor suppressors that maintain genome integrity, at least in part, through HR.

Interactions and regulation (reference wiring, genes placed by orthology)
  101256382 [RAD50] binds 101264663 [MRE11].
  101256382 [RAD50] is linked to 101261187 [NBN] (relation type not given).
  101255547 [BRIP1] binds 101256914 [TOPBP1]/101248303 [TOPBP1].
  101267881 [BABAM] binds 101264320 [BRE] and 101265551 [BRCC3].
  101244820 [BRCA2] binds 101249165 [SHFM1]/101244383 [SHFM1].

Genes
  101262086: single-stranded DNA-binding protein, mitochondrial [K03111]
  101260233: DNA repair protein recA homolog 3, mitochondrial [K03553]
  101261637: DNA repair protein recA homolog 1, chloroplastic [K03553]
  101252794: DNA polymerase I B, chloroplastic/mitochondrial isoform X2 [K02335; EC 2.7.7.7]
  101251978: ATP-dependent DNA helicase homolog RECG, chloroplastic isoform X1 [K03655; EC 5.6.2.4]
  101256382: DNA repair protein RAD50 isoform X1 [K10866; EC 3.6.-.-]
  101264663: double-strand break repair protein MRE11 isoform X1 [K10865]
  101261187: nijmegen breakage syndrome 1 protein isoform X1 [K10867]
  101253578: serine/threonine-protein kinase ATM isoform X1 [K04728; EC 2.7.11.1]
  101264126: BRCA1-associated RING domain protein 1 [K10683]
  101256776: BRCA1-associated RING domain protein 1 [K10683]
  101256694: protein BREAST CANCER SUSCEPTIBILITY 1 homolog [K10683]
  101255547: Fanconi anemia group J protein homolog [K15362; EC 5.6.2.3]
  101256914: DNA topoisomerase 2-binding protein 1 isoform X1 [K10728]
  101248303: BRCT domain-containing protein At4g02110 isoform X1 [K10728]
  101267881: uncharacterized protein LOC101267881 isoform X2 [K20776]
  101264320: BRISC and BRCA1-A complex member 2 isoform X1 [K12173]
  101265551: lys-63-specific deubiquitinase BRCC36 isoform X1 [K11864; EC 3.4.19.-]
  101244820: protein BREAST CANCER SUSCEPTIBILITY 2 homolog B-like isoform X1 [K08775]
  101249165: protein DELETION OF SUV3 SUPPRESSOR 1(I) [K10881]
  101244383: protein DELETION OF SUV3 SUPPRESSOR 1(I) [K10881]
  101250913: replication protein A 70 kDa DNA-binding subunit A-like [K07466]
  101259439: replication protein A 70 kDa DNA-binding subunit A [K07466]
  101255870: replication protein A 70 kDa DNA-binding subunit B [K07466]
  RPA32a (101244966): replication protein A [K10739]
  RPA32b (101247082): replication protein A 32 kDa subunit B [K10739]
  101255747: replication protein A 14 kDa subunit B-like isoform X2 [K10740]
  101252714: replication protein A 14 kDa subunit B [K10740]
  RAD51 (544003): DNA repair protein RAD51 homolog [K04482]
  101253055: DNA repair protein RAD51 homolog 2 [K10869]
  101266032: DNA repair protein RAD51 homolog 3 isoform X1 [K10870]
  101264490: DNA repair protein RAD51 homolog 4 isoform X1 [K10871]
  101255234: DNA repair protein XRCC2 homolog isoform X1 [K10879]
  101245268: DNA repair protein XRCC3 homolog [K10880]
  101265473: SNF2 domain-containing protein CLASSY 4-like [K10875; EC 5.6.2.-]
  104647688: uncharacterized protein LOC104647688 [K10875; EC 5.6.2.-]
  101245395: SNF2 domain-containing protein CLASSY 4-like [K10875; EC 5.6.2.-]
  101266874: protein CHROMATIN REMODELING 35 [K10875; EC 5.6.2.-]
  104645619: SNF2 domain-containing protein CLASSY 3-like [K10875; EC 5.6.2.-]
  104647043: SNF2 domain-containing protein CLASSY 4-like [K10875; EC 5.6.2.-]
  101255388: protein CHROMATIN REMODELING 25 isoform X1 [K10875; EC 5.6.2.-]
  101262122: SNF2 domain-containing protein CLASSY 1-like [K10875; EC 5.6.2.-]
  101257794: SNF2 domain-containing protein CLASSY 3-like [K10875; EC 5.6.2.-]
  101252104: SNF2 domain-containing protein CLASSY 3-like [K10875; EC 5.6.2.-]
  101256637: DNA polymerase delta catalytic subunit [K02327; EC 2.7.7.7]
  101243681: DNA polymerase delta small subunit [K02328]
  101258997: muscle M-line assembly protein unc-89 [K03504]
  101262116: uncharacterized protein LOC101262116 [K03505]
  101255630: uncharacterized protein LOC101255630 [K03505]
  101260976: ATP-dependent DNA helicase Q-like 4A [K10901; EC 5.6.2.4]
  101250424: ATP-dependent DNA helicase Q-like 3 isoform X1 [K10901; EC 5.6.2.4]
  101268032: DNA topoisomerase 3-beta isoform X1 [K03165; EC 5.6.2.1]
  101262415: DNA topoisomerase 3-alpha isoform X1 [K03165; EC 5.6.2.1]
  101256033: crossover junction endonuclease MUS81 isoform X1 [K08991; EC 3.1.22.-]
  101261911: crossover junction endonuclease EME1B isoform X1 [K10882; EC 3.1.22.-]
